Organism: Brassica rapa ssp. Pekinensis
Source: ChinesecabbageCyc enzyme list, placed on PMN pathways by enzyme name (computationally predicted pathway/genome database)

Reactions in order:
1. 2 siderophore-bound Fe(III) + NADH => 2 siderophore-bound Fe(II) + NAD+ + H+ (EC 1.16.1.7)
   enzyme: Ferric-chelate reductase (NADH), encoded by BRAA09G034420.3.5C, BRAA09G067190.3.5C, BRAA09G067880.3.5C, BRAA09G067890.3.5C, BRAA10G000400.3.5C, BRAA10G008490.3.5C, BRAA06G032560.3.5C, BRAA06G032620.3.5C, BRAA02G044140.3.5C, BRAA09G000660.3.5C
2. a siderophore-bound Fe(II) + H+ => a siderophore + Fe2+ (spontaneous)
3. 2 Fe2+ [out] => 2 Fe2+ [in] (location: extracellular space to cytosol)
   enzyme: iron regulated transporter, encoded by BRAA09G021850.3.5C, BRAA03G049610.3.5C, BRAA03G049650.3.5C, BRAA03G049660.3.5C, BRAA01G011050.3.5C, BRAA02G032750.3.5C

Genes (16): BRAA09G034420.3.5C, BRAA09G067190.3.5C, BRAA09G067880.3.5C, BRAA09G067890.3.5C, BRAA10G000400.3.5C, BRAA10G008490.3.5C, BRAA06G032560.3.5C, BRAA06G032620.3.5C, BRAA02G044140.3.5C, BRAA09G000660.3.5C, BRAA09G021850.3.5C, BRAA03G049610.3.5C, BRAA03G049650.3.5C, BRAA03G049660.3.5C, BRAA01G011050.3.5C, BRAA02G032750.3.5C

Pathway name: iron reduction and absorption

Identifier: PWY-5934
Synonyms: Fe(III)-reduction; Fe(II) transport; Fe(III)-chelation and Fe(II) transport; strategy I iron uptake
Pathway class: Iron Metabolism
Evidence in the reference record: experimental
References: PMID 10067892, 11389759, 12084823

Summary (from the reference record of this pathway):
Iron deficiency effects all aspects of plant development especially photosynthesis, respiration, and growth processes. Though abundant in soil iron is frequently in an insoluble form and consequently plants have evolved several tightly regulated strategies to absorb this vital micronutrient. Chelation of Fe3+ by secreted molecules from the plant roots is one such strategy [PMID 17449639]. Under low Fe conditions an iron chelate reductase is induced wich reduce the Fe3+ to Fe2+. This is then taken into the plant by Fe-regulated transporters in the roots, this mechanism is wide spread in non graminaceous plants.
